Phosphatidylglycerol biosynthesis in Sporolactobacillus inulinus CASD

Class: Phospholipid metabolism. Proteins placed by automatic annotation (unreviewed entries).

Sub-pathway: phosphatidylglycerol from CDP-diacylglycerol
Step 1 of 2: CDP-diacylglycerol--glycerol-3-phosphate 1-phosphatidyltransferase (EC 2.7.8.5). Genes: SINU_10535 (A0A0U1QMF6)
  a CDP-1,2-diacyl-sn-glycerol + sn-glycerol 3-phosphate = a 1,2-diacyl-sn-glycero-3-phospho-(1'-sn-glycero-3'-phosphate) + CMP + H(+) [RHEA:12593]
